superpathway of thiamine diphosphate biosynthesis III (eukaryotes)

Organism: Medicago truncatula
Source: MtruncatulaCyc table of 20230103 (computationally predicted pathway/genome database)

Reactions in order:
[4-amino-2-methyl-5-diphosphomethylpyrimidine biosynthesis I]
1. S-adenosyl-L-methionine + 5-amino-1-(5-phospho-β-D-ribosyl)imidazole => 4-amino-2-methyl-5-(phosphooxymethyl)pyrimidine + 5'-deoxyadenosine + L-methionine + formate + carbon monoxide + 3 H+ (EC 4.1.99.17; PYRIMSYN1-RXN)
   enzyme: phosphomethylpyrimidine synthase, encoded by MtrunA17_Chr3g0104221, MtrunA17_Chr3g0104251
2. 4-amino-2-methyl-5-(phosphooxymethyl)pyrimidine + ATP => 4-amino-2-methyl-5-(diphosphooxymethyl)pyrimidine + ADP (EC 2.7.4.7; PYRIMSYN3-RXN)
   enzyme: phosphomethylpyrimidine kinase, encoded by MtrunA17_Chr2g0277511
[thiazole component of thiamine diphosphate biosynthesis III]
3. glycine + a [protein]-L-cysteine + NAD+ => 2-carboxylate-4-methyl-5-beta-(ethyl adenosine 5-diphosphate) thiazole + nicotinamide + a [protein]-2-aminoprop-2-enoate + 3 H2O + 2 H+ (EC 2.4.2.60; RXNQT-4300)
   enzyme: thiazole synthase (eucaryotic), encoded by MtrunA17_Chr4g0041841
4. 2-carboxylate-4-methyl-5-beta-(ethyl adenosine 5-diphosphate) thiazole + H2O => AMP + 4-methyl-5-(2-phosphooxyethyl)thiazole + CO2 + H+ (RXNQT-4301)
   enzyme: 4-methyl-5-(2-phosphonooxyethyl)thiazole synthase, encoded by MtrunA17_Chr4g0041841
[thiamine diphosphate biosynthesis IV (eukaryotes)]
5. 4-methyl-5-(2-phosphooxyethyl)thiazole + 4-amino-2-methyl-5-(diphosphooxymethyl)pyrimidine + H+ => thiamine phosphate + diphosphate (EC 2.5.1.3; THI-P-SYN-RXN)
   enzyme: thiamine phosphate synthase, encoded by MtrunA17_Chr2g0277511, MtrunA17_Chr4g0043721
6. thiamine phosphate + H2O => thiamine + phosphate (EC 3.1.3.100; RXNQT-4191)
   enzyme: acid phosphatase, encoded by MtrunA17_Chr8g0389271
7. thiamine + ATP => H+ + thiamine diphosphate + AMP (EC 2.7.6.2; THIAMIN-PYROPHOSPHOKINASE-RXN)
   enzyme: thiamine pyrophosphokinase, encoded by MtrunA17_Chr6g0485011, MtrunA17_Chr7g0269231

Genes (8): MtrunA17_Chr3g0104221, MtrunA17_Chr3g0104251, MtrunA17_Chr2g0277511, MtrunA17_Chr4g0041841, MtrunA17_Chr4g0043721, MtrunA17_Chr8g0389271, MtrunA17_Chr6g0485011, MtrunA17_Chr7g0269231

Identifier: THISYNARA-PWY
Synonyms: vitamin B1 biosynthesis IV (eukaryotes); thiamine diphosphate biosynthesis (plants)
Pathway class: Thiamine Biosynthesis
Sub-pathways: thiazole component of thiamine diphosphate biosynthesis III; thiamine diphosphate biosynthesis IV (eukaryotes); 4-amino-2-methyl-5-diphosphomethylpyrimidine biosynthesis I
Evidence in the reference record: computational

Summary (from the reference record of this pathway):
General Background Thiamine diphosphate, also known as vitamin B1, is known to play a fundamental role in energy metabolism. It is an essential cofactor for a variety of enzymes such as transketolase, pyruvate dehydrogenase, pyruvate decarboxylase, and α-ketoglutarate dehydrogenase [PMID 15326535]. Its discovery followed from the original early research on the anti-beriberi factor found in rice bran. Beriberi, a neurological disease, was particularly prevalent in Asia, where the refining of rice resulted in the removal of the thiamine-containing husk. Thiamine is synthesized de novo by microorganisms, plants and some lower eukaryotes (e.g. Plasmodium), but not by higher eukaryotes, which must obtain it through their diet. About This Pathway The thiamine biosynthesis pathway illustrated here has been most extensively studied in the yeast Saccharomyces cerevisiae and the plant Arabidopsis thaliana col. Thiamine phosphate is formed by the coupling of two moieties, the pyrimidine 4-amino-2-methyl-5-(diphosphomethyl)pyrimidine and the thiazole 4-methyl-5-(2-phosphooxyethyl)thiazole, which are produced by two different pathways. In eukaryotes thiamine phosphate is first dephosphorylated intothiamine, which is diphosphorylated to thiamine diphosphate, the activive form of thiamine. The occurrence of thiamine triphosphate in plants has also been demonstrated; however the physiological function of that compound remains to be shown [PMID 12943234]. While many of the enzymes involved in eukaryotic thiamine biosynthesis have been identified, most of the enzymes have not been extensively characterized at a biochemical level. Moreover, several steps in the pathway require further clarification. For example, the source of the sulfur in thiazole has not been identified, and the gene encoding the putative TMP phosphatase has not been discovered. The subcellular compartmentalization of thiamine biosynthesis is also a subject of on-going investigation. The Arabidopsis proteins TH1, ThiC, and TH1 all localize to the chloroplasts [PMID 18048325, 18332905, 17174261, 11575719], but THI1 can also localize to the mitochondria [PMID 11575719]. The downstream TPK1 and TPK2 enzymes are both cytosolic in Arabidopsis [PMID 17611796], suggesting that intermediates in the vitamin B1 biosynthesis pathway may need to be transported out of organelles for thiamine diphosphate synthesis to be completed. In addition, because TPP is used as a cofactor for enzymes present in different organelles, TPP transporters likely exist as well [PMID 17611796].
